Phospholipid metabolism in Nocardioides scoriae

Class: Lipid metabolism. Proteins placed by automatic annotation (unreviewed entries).

Other members. Genes: SAMN04488570_0047 (A0A1H1L6W2), SAMN04488570_0975 (A0A1H1NVE2)
